Nitrate reduction (assimilation) in Antarctobacter albus

Class: Nitrogen metabolism. Proteins placed by automatic annotation (unreviewed entries).

Other members. Genes: OA50_00631 (A0A0B3SDI3)
